Folate biosynthesis in Terribacillus goriensis MP602

Genome GCF_000725365.1 (Bacilli); 8 of 9 orthologous groups present.

- FolE2, GTP cyclohydrolase II (COG1469; EC 3.5.4.16): GZ22_RS07175 (WP_038560512.1, 310 aa)
- NIF3, GTP cyclohydrolase II (COG0327; EC 3.5.4.16): GZ22_RS08980 (WP_084160704.1, 369 aa)
- PhoA, Alkaline phosphatase (COG1785; EC 3.1.3.1): GZ22_RS13015 (WP_038563287.1, 543 aa)
- FolB, Dihydroneopterin aldolase (COG1539; EC 4.1.2.25): GZ22_RS10810 (WP_038562366.1, 120 aa)
- FolK, 7,8-dihydro-6-hydroxymethylpterin-pyrophosphokinase (COG0801; EC 2.7.6.3): GZ22_RS10805 (WP_038562363.1, 165 aa)
- FolP, Dihydropteroate synthase (COG0294; EC 2.5.1.15): GZ22_RS10815 (WP_038562369.1, 271 aa)
- FolC, Folylpolyglutamate synthase/Dihydrofolate synthase (COG0285; EC 6.3.2.12;EC 6.3.2.17): GZ22_RS09595 (WP_038561700.1, 411 aa)
- FolA, Dihydrofolate reductase (COG0262; EC 1.5.1.3): GZ22_RS07780 (WP_038560813.1, 164 aa)
Not found in this genome: FolE (COG0302)
